Organism: Homo sapiens
Evidence: text mining, prediction, high-throughput screens or automatic expansion of pathway diagrams; not curated as such by hand

Text-mined or predicted regulation:
- Transcription factors without a cited paper, each regulates transcription of [this gene product]: CEBPA, CTCF, E2F4, EGR1, ESR1, ETS1, FOXA1, GATA3, PRDM14 [PAZAR, DoRothEA confidence D]; ELF5, MBD3, MNT [ReMap, DoRothEA confidence D]; TFAP2A [ENCODE-proximal]; TFAP2C [ENCODE-proximal, JASPAR, PAZAR, DoRothEA confidence C]

Target: SSH3
Identifier: Q8TE77
Protein name: Protein phosphatase Slingshot homolog 3